Gut microbiome atlas model msp_1377: Aminoacyl-tRNA biosynthesis
Organism: Collinsella sp. UBA1690 (metagenomic species pangenome msp_1377)
9 reactions.
The model file names no subsystems; reactions are grouped by the subsystem or pathway that their identifiers have in BiGG, VMH, KEGG or MetaCyc, so a group may be only a fragment of its pathway.

reaction | equation | compartment | EC | gene rule | PMID
rxn06280: L-Tyrosine:tRNA(Tyr) ligase (AMP-forming) | ATP + H+ + L-Tyrosine + tRNA(Tyr) -> PPi + AMP + L-Tyrosyl-tRNA(Tyr) | cytosol | 6.1.1.1 | - | -
rxn06434: L-Asparagine:tRNA(Asn) ligase (AMP-forming) | ATP + H+ + L-Asparagine + tRNA(Asn) -> PPi + AMP + Asn-tRNA(Asn) | cytosol | 6.1.1.22 | - | -
rxn06435: L-Cysteine:tRNA(Cys) ligase (AMP-forming) | ATP + H+ + L-Cysteine + tRNA(Cys) -> PPi + AMP + L-Cysteinyl-tRNA(Cys) | cytosol | 6.1.1.16 | - | -
rxn06438: Glycine:tRNA(Gly) ligase (AMP-forming) | ATP + Glycine + H+ + tRNA(Gly) -> PPi + AMP + Glycyl-tRNA(Gly) | cytosol | 6.1.1.14 | - | -
rxn06439: L-Histidine:tRNA(His) ligase (AMP-forming) | ATP + H+ + L-Histidine + tRNA(His) -> PPi + AMP + L-Histidyl-tRNA(His) | cytosol | 6.1.1.21 | - | -
rxn06440: L-Isoleucine:tRNA(Ile) ligase (AMP-forming) | ATP + H+ + L-Isoleucine + tRNA(Ile) -> PPi + AMP + L-Isoleucyl-tRNA(Ile) | cytosol | 6.1.1.5 | - | -
rxn06443: L-Methionine:tRNAMet ligase (AMP-forming) | ATP + L-Methionine + H+ + tRNA(Met) -> PPi + AMP + L-Methionyl-tRNA | cytosol | 6.1.1.10 | - | -
rxn06445: L-Proline:tRNA(Pro) ligase (AMP-forming) | ATP + H+ + L-Proline + tRNA(Pro) -> PPi + AMP + L-Prolyl-tRNA(Pro) | cytosol | 6.1.1.15 | - | -
rxn06448: L-Tryptophan -tRNA(Trp) ligase (AMP-forming) | ATP + L-Tryptophan + H+ + tRNA(Trp) -> PPi + AMP + L-Tryptophanyl-tRNA(Trp) | cytosol | 6.1.1.2 | - | -